Organism: Halovibrio variabilis. Proteins placed by automatic annotation (unreviewed entries).

Sub-pathway: GMP from guanine
Step 1 of 1: hypoxanthine phosphoribosyltransferase (EC 2.4.2.8); xanthine phosphoribosyltransferase (EC 2.4.2.22). Genes: gpt (HVA01_29020, A0A511URN4)
  GMP + diphosphate = guanine + 5-phospho-alpha-D-ribose 1-diphosphate [RHEA:25424]
  IMP + diphosphate = hypoxanthine + 5-phospho-alpha-D-ribose 1-diphosphate [RHEA:17973]
  XMP + diphosphate = xanthine + 5-phospho-alpha-D-ribose 1-diphosphate [RHEA:10800]

Pathway: GMP biosynthesis via salvage pathway (purine metabolism) in Halovibrio variabilis.
